PlantSEED subsystem: Starch biosynthesis

Organism: Capsella rubella. PlantSEED functional roles with their genes and reactions; genes were assigned by protein similarity to curated Arabidopsis enzymes.

Glucose-1-phosphate adenylyltransferase (EC 2.7.7.27)
  genes: Carubv10007053m, Carubv10009001m, Carubv10008862m, Carubv10023004m, Carubv10026231m, Carubv10002818m
  ATP + H+ + Glucose-1-phosphate <=> PPi + ADPglucose
Starch synthase, ADP-glucose transglucosylase (EC 2.4.1.21)
  genes: Carubv10000355m, Carubv10013000m, Carubv10011175m, Carubv10006702m, Carubv10008624m
  ADP => ADPglucose
Phosphoglucomutase (EC 5.4.2.2)
  genes: Carubv10021333m, Carubv10008678m, Carubv10028132m
  Glucose-1-phosphate <=> alpha-D-Glucose 6-phosphate
Glucose-6-phosphate isomerase (EC 5.3.1.9)
  genes: Carubv10004391m, Carubv10028158m
  beta-D-Glucose 6-phosphate <=> D-fructose-6-phosphate
  alpha-D-Glucose 6-phosphate <=> beta-D-Fructose 6-phosphate
1,4-alpha-glucan (starch) branching enzyme, GH-13-type (EC 2.4.1.18)
  genes: Carubv10012936m, Carubv10000235m, Carubv10022617m
  1-4-alpha-D-Glucan <=> Starch

Class: Carbohydrates

MetaCyc pathways covered: starch biosynthesis